Target: HS1BP3
Organism: Homo sapiens
Evidence: text mining, prediction, high-throughput screens or automatic expansion of pathway diagrams; not curated as such by hand
Identifier: Q53T59
Protein name: HCLS1-binding protein 3

Text-mined or predicted regulation:
- Transcription factors without a cited paper, each regulates transcription of HS1BP3: CEBPA, E2F4, EGR1, EPAS1, ESR1, ETS1, FOS, FOXA1, FOXP1, GATA2, GATA3, HNF4A, MITF, STAT1, TFAP2C [PAZAR, DoRothEA confidence D]; CUX1, HHEX, IRF9, MNT, NFYA, SMAD1, ZNF584, ZNF589 [ReMap, DoRothEA confidence D]; RAD21 [ENCODE-proximal]; TP53 [PAZAR, ReMap, DoRothEA confidence B]